Ubiquinone and other terpenoid-quinone biosynthesis - Kwoniella dendrophila
KEGG pathway kep00130
Organism: Kwoniella dendrophila (Eukaryotes > Fungi > Basidiomycetes > Tremellomycetes)
Projected from a reference pathway through KEGG orthologs, so not all of it need apply to this organism.
Class: Metabolism > Metabolism of cofactors and vitamins

Ubiquinone biosynthesis, eukaryotes, 4-hydroxybenzoate + polyprenyl-PP => ubiquinone (module M00128, complete in this genome)
(1) 4-Hydroxybenzoate + all-trans-Polyprenyl diphosphate => 4-Hydroxy-3-polyprenylbenzoate. all-trans-Polyprenyl diphosphate + 4-Hydroxybenzoate <=> 4-Hydroxy-3-polyprenylbenzoate + Diphosphate (R05000, EC 2.5.1.39). Catalysed by 4-hydroxybenzoate polyprenyltransferase: L201_002614 (91093286).
(2) 4-Hydroxy-3-polyprenylbenzoate => 3,4-Dihydroxy-5-polyprenylbenzoate. Reaction R08770. No gene is listed for this step.
(3) 3,4-Dihydroxy-5-polyprenylbenzoate => 3-Methoxy-4-hydroxy-5-polyprenylbenzoate. 3,4-Dihydroxy-5-polyprenylbenzoate + S-Adenosyl-L-methionine <=> 3-Methoxy-4-hydroxy-5-polyprenylbenzoate + S-Adenosyl-L-homocysteine (R08771, EC 2.1.1.114). Catalysed by polyprenyldihydroxybenzoate methyltransferase / 3-demethylubiquinol 3-O-methyltransferase: L201_001965 (91092637).
(4) 3-Methoxy-4-hydroxy-5-polyprenylbenzoate => 2-Polyprenyl-6-methoxyphenol. 3-Methoxy-4-hydroxy-5-polyprenylbenzoate <=> 2-Polyprenyl-6-methoxyphenol + CO2 (R08772, EC 4.1.1.130). Catalysed by 4-hydroxy-3-methoxy-5-polyprenylbenzoate decarboxylase: L201_000482 (91091154).
(5) 2-Polyprenyl-6-methoxyphenol => 2-Methoxy-6-all-trans-polyprenyl-1,4-benzoquinol. Reaction R13426. No gene is listed for this step.
(6) 2-Methoxy-6-all-trans-polyprenyl-1,4-benzoquinol => 5-Methoxy-2-methyl-3-(all-trans-polyprenyl)benzene-1,4-diol. S-Adenosyl-L-methionine + 2-Methoxy-6-all-trans-polyprenyl-1,4-benzoquinol <=> S-Adenosyl-L-homocysteine + 5-Methoxy-2-methyl-3-(all-trans-polyprenyl)benzene-1,4-diol (R09737, EC 2.1.1.201). Catalysed by 2-methoxy-6-polyprenyl-1,4-benzoquinol methylase: L201_004407 (91095077).
(7) 5-Methoxy-2-methyl-3-(all-trans-polyprenyl)benzene-1,4-diol <=> 2-Polyprenyl-3-methyl-6-methoxy-1,4-benzoquinone. Reaction R13456. No gene is listed for this step.
(8) 2-Polyprenyl-3-methyl-6-methoxy-1,4-benzoquinone => 2-Polyprenyl-3-methyl-5-hydroxy-6-methoxy-1,4-benzoquinone. 2-Polyprenyl-3-methyl-6-methoxy-1,4-benzoquinone + NADH + Oxygen <=> 2-Polyprenyl-3-methyl-5-hydroxy-6-methoxy-1,4-benzoquinone + NAD+ + H2O (R13408, EC 1.14.13.253). Catalysed by 3-demethoxyubiquinone 3-hydroxylase (NADH): L201_001989 (91092661).
(9) 2-Polyprenyl-3-methyl-5-hydroxy-6-methoxy-1,4-benzoquinone <=> Ubiquinone. 2-Polyprenyl-3-methyl-5-hydroxy-6-methoxy-1,4-benzoquinone + S-Adenosyl-L-methionine <=> Ubiquinone + S-Adenosyl-L-homocysteine (R08781, EC 2.1.1.64). Catalysed by polyprenyldihydroxybenzoate methyltransferase / 3-demethylubiquinol 3-O-methyltransferase: L201_001965.

Further reactions
* Phylloquinone => Phylloquinol. Phylloquinone + NADH + H+ <=> Phylloquinol + NAD+ (R03816, EC 1.6.5.2). Catalysed by NAD(P)H dehydrogenase (quinone): L201_004707 (91095377).
* Menaquinone => Menaquinol. Menaquinone + H+ + NADH <=> Menaquinol + NAD+ (R02964, EC 1.6.5.2). Catalysed by NAD(P)H dehydrogenase (quinone): L201_004707.
* L-Tyrosine => 3-(4-Hydroxyphenyl)pyruvate. L-Tyrosine + 2-Oxoglutarate <=> 3-(4-Hydroxyphenyl)pyruvate + L-Glutamate (R00734, EC 2.6.1.5, 2.6.1.57). Catalysed by tyrosine aminotransferase: L201_006301 (91096970); aromatic amino acid aminotransferase I / 2-aminoadipate transaminase: L201_003266 (91093936), L201_004916 (91095586), L201_006973 (91097642).
* 2-Hexaprenyl-3-methyl-5-hydroxy-6-methoxy-1,4-benzoquinone => Ubiquinone. 2-Hexaprenyl-3-methyl-5-hydroxy-6-methoxy-1,4-benzoquinone + S-Adenosyl-L-methionine <=> Ubiquinone-6 + S-Adenosyl-L-homocysteine (R02175, EC 2.1.1.64). Catalysed by polyprenyldihydroxybenzoate methyltransferase / 3-demethylubiquinol 3-O-methyltransferase: L201_001965.
* S-Adenosyl-L-methionine + 3-Demethylubiquinone-9 <=> S-Adenosyl-L-homocysteine + Ubiquinone-9 (R07235, EC 2.1.1.64). Catalysed by polyprenyldihydroxybenzoate methyltransferase / 3-demethylubiquinol 3-O-methyltransferase: L201_001965.
* 2-Polyprenyl-6-methoxy-1,4-benzoquinone + S-Adenosyl-L-methionine <=> 2-Polyprenyl-3-methyl-6-methoxy-1,4-benzoquinone + S-Adenosyl-L-homocysteine (R08774). Catalysed by 2-methoxy-6-polyprenyl-1,4-benzoquinol methylase: L201_004407.

Modules complete in this genome
* Ubiquinone biosynthesis, eukaryotes, 4-hydroxybenzoate + polyprenyl-PP => ubiquinone (M00128)
